Organism: Qipengyuania soli. Proteins placed by automatic annotation (unreviewed entries).

Sub-pathway: L-valine from pyruvate
Step 1 of 4: acetolactate synthase (EC 2.2.1.6). Genes: ilvB (IRL76_04925, A0A7S8F607), ilvN (IRL76_04915, A0A7S8F663)
  2 pyruvate + H(+) = (2S)-2-acetolactate + CO2 [RHEA:25249]
Step 2 of 4: ketol-acid reductoisomerase (NADP(+)) (EC 1.1.1.86); ketol-acid reductoisomerase [NAD(P)(+)] (EC 1.1.1.383). Genes: ilvC (IRL76_04910, A0A7S8F668)
  (2R)-2,3-dihydroxy-3-methylbutanoate + NADP(+) = (2S)-2-acetolactate + NADPH + H(+) [RHEA:22068]
  (2R,3R)-2,3-dihydroxy-3-methylpentanoate + NADP(+) = (S)-2-ethyl-2-hydroxy-3-oxobutanoate + NADPH + H(+) [RHEA:13493]
Step 3 of 4: dihydroxy-acid dehydratase (EC 4.2.1.9). Genes: ilvD (IRL76_06370, A0A7S8F6P6)
  (2R,3R)-2,3-dihydroxy-3-methylpentanoate = (S)-3-methyl-2-oxopentanoate + H2O [RHEA:27694]
  (2R)-2,3-dihydroxy-3-methylbutanoate = 3-methyl-2-oxobutanoate + H2O [RHEA:24809]
Step 4 of 4: branched-chain-amino-acid transaminase (EC 2.6.1.42). Genes: IRL76_04245 (A0A7S8IVE2)
  L-isoleucine + 2-oxoglutarate = (S)-3-methyl-2-oxopentanoate + L-glutamate [RHEA:24801]
  L-leucine + 2-oxoglutarate = 4-methyl-2-oxopentanoate + L-glutamate [RHEA:18321]
  L-valine + 2-oxoglutarate = 3-methyl-2-oxobutanoate + L-glutamate [RHEA:24813]

Pathway: L-valine biosynthesis (amino-acid biosynthesis) in Qipengyuania soli.
